A KEGG organism pathway
Organism: Streptomyces explomaris (Prokaryotes > Bacteria > Actinomycetota > Streptomyces)
The steps and any description are KEGG's general ones. This genome's genes are matched to them by orthology.
Only part of this genome's gene assignments is listed here.

Reactions
- D-Glucarate <=> 5-Dehydro-4-deoxy-D-glucarate. D-Glucarate <=> 5-Dehydro-4-deoxy-D-glucarate + H2O (R02752, EC 4.2.1.40). Catalysed by glucarate dehydratase: SLV14_005363.
- D-Glucarate <=> 2-Dehydro-3-deoxy-D-glucarate. D-Glucarate <=> 2-Dehydro-3-deoxy-D-glucarate + H2O (R08056, EC 4.2.1.40). Catalysed by glucarate dehydratase: SLV14_005363.

The pathway described above: Ascorbate and aldarate metabolism - Streptomyces explomaris
KEGG pathway sexp00053
Class: Metabolism > Carbohydrate metabolism
